# Treponema pallidum subsp. pallidum CW59

Carbohydrate-active enzymes of this genome, by CAZy family (locus or protein name [GenBank protein]).
Taxonomy ID: 161
Lineage: cellular organisms; Bacteria; Pseudomonadati; Spirochaetota; Spirochaetia; Treponematales; Treponemataceae; Treponema; Treponema pallidum
Glycoside Hydrolases (GH) in 5 proteins; GlycosylTransferases (GT) in 5 proteins; Carbohydrate-Binding Modules (CBM) in 6 proteins

GH23 (2): TPACW59_0043 [QCP94394.1]; TPACW59_0623 [QCP94932.1]
GH57 (2): TPACW59_0358 [QCP94683.1]; TPACW59_0147 [QCP94495.1]
GH63 (1): TPACW59_0931 [QCP95223.1]
GT26 (1): TPACW59_0275 (WecG) [QCP94614.1]
GT28 (1): TPACW59_0523 (MurG) [QCP94839.1]
GT51 (1): TPACW59_0705 (MrcA) [QCP95008.1]
GT119 (2): TPACW59_0501 (RodA) [QCP94819.1]; TPACW59_0387 (FtsW) [QCP94709.1]
CBM50 (4): TPACW59_0155 [QCP94503.1]; TPACW59_0259 [QCP94599.1]; TPACW59_0042 [QCP94393.1]; TPACW59_0706 [QCP95009.1]
CBM50+CBM50 (2): TPACW59_0444 [QCP94765.1]; TPACW59_0864 [QCP95161.1]